Terpenoid backbone biosynthesis - Notechis scutatus (mainland tiger snake)
KEGG pathway nss00900
Organism: Notechis scutatus (mainland tiger snake) (Eukaryotes > Animals > Reptiles > Squamata)
Genes are placed on KEGG's reference pathway by orthology. The organism may not use every step.
Class: Metabolism > Metabolism of terpenoids and polyketides

Terpenoids, also known as isoprenoids, are a large class of natural products consisting of isoprene (C5) units. There are two biosynthetic pathways, the mevalonate pathway and the non-mevalonate pathway or the MEP/DOXP pathway, for the terpenoid building blocks: isopentenyl diphosphate (IPP) and dimethylallyl diphosphate (DMAPP). The action of prenyltransferases then generates higher-order building blocks: geranyl diphosphate (GPP), farsenyl diphosphate (FPP), and geranylgeranyl diphosphate (GGPP), which are the precursors of monoterpenoids (C10), sesquiterpenoids (C15), and diterpenoids (C20), respectively. Condensation of these building blocks gives rise to the precursors of sterols (C30) and carotenoids (C40). The MEP/DOXP pathway is absent in higher animals and fungi, but in green plants the MEP/DOXP and mevalonate pathways co-exist in separate cellular compartments. The MEP/DOXP pathway, operating in the plastids, is responsible for the formation of essential oil monoterpenes and linalyl acetate, some sesquiterpenes, diterpenes, and carotenoids and phytol. The mevalonate pathway, operating in the cytosol, gives rise to triterpenes, sterols, and most sesquiterpenes.

C5 isoprenoid biosynthesis, mevalonate pathway (module M00095, complete in this genome)
(1) Acetyl-CoA <=> Acetoacetyl-CoA. 2 Acetyl-CoA <=> CoA + Acetoacetyl-CoA (R00238, EC 2.3.1.9). Catalysed by acetyl-CoA C-acetyltransferase: ACAT2 (113417058), ACAT1 (113423790).
(2) Acetoacetyl-CoA + Acetyl-CoA => (S)-3-Hydroxy-3-methylglutaryl-CoA. (S)-3-Hydroxy-3-methylglutaryl-CoA + CoA <=> Acetyl-CoA + H2O + Acetoacetyl-CoA (R01978, EC 2.3.3.10). Catalysed by hydroxymethylglutaryl-CoA synthase: HMGCS2 (113421445), HMGCS1 (113411411).
(3) (S)-3-Hydroxy-3-methylglutaryl-CoA => (R)-Mevalonate. (R)-Mevalonate + CoA + 2 NADP+ <=> (S)-3-Hydroxy-3-methylglutaryl-CoA + 2 NADPH + 2 H+ (R02082, EC 1.1.1.34). Catalysed by hydroxymethylglutaryl-CoA reductase (NADPH): HMGCR (113413962).
(4) (R)-Mevalonate => (R)-5-Phosphomevalonate. ATP + (R)-Mevalonate <=> ADP + (R)-5-Phosphomevalonate (R02245, EC 2.7.1.36). Catalysed by mevalonate kinase: MVK (113423923).
(5) (R)-5-Phosphomevalonate => (R)-5-Diphosphomevalonate. ATP + (R)-5-Phosphomevalonate <=> ADP + (R)-5-Diphosphomevalonate (R03245, EC 2.7.4.2). Catalysed by phosphomevalonate kinase: PMVK (113428379).
(6) (R)-5-Diphosphomevalonate => Isopentenyl diphosphate. ATP + (R)-5-Diphosphomevalonate <=> ADP + Orthophosphate + Isopentenyl diphosphate + CO2 (R01121, EC 4.1.1.33). Catalysed by diphosphomevalonate decarboxylase: MVD (113424540).
(7) Isopentenyl diphosphate <=> Dimethylallyl diphosphate (R01123, EC 5.3.3.2). Catalysed by isopentenyl-diphosphate Delta-isomerase: IDI1 (113422031).

C10-C20 isoprenoid biosynthesis, non-plant eukaryotes (module M00367, complete in this genome)
(1) Dimethylallyl diphosphate + Isopentenyl diphosphate => Geranyl diphosphate. Dimethylallyl diphosphate + Isopentenyl diphosphate <=> Diphosphate + Geranyl diphosphate (R01658, EC 2.5.1.1). Catalysed by farnesyl diphosphate synthase: FDPS (113426971); geranylgeranyl diphosphate synthase, type III: GGPS1 (113429600), 113429608.
(2) Geranyl diphosphate + Isopentenyl diphosphate => trans,trans-Farnesyl diphosphate. Geranyl diphosphate + Isopentenyl diphosphate <=> Diphosphate + trans,trans-Farnesyl diphosphate (R02003, EC 2.5.1.10). Catalysed by farnesyl diphosphate synthase: FDPS; geranylgeranyl diphosphate synthase, type III: GGPS1, 113429608.
(3) trans,trans-Farnesyl diphosphate + Isopentenyl diphosphate => Geranylgeranyl diphosphate. trans,trans-Farnesyl diphosphate + Isopentenyl diphosphate <=> Diphosphate + Geranylgeranyl diphosphate (R02061, EC 2.5.1.29). Catalysed by geranylgeranyl diphosphate synthase, type III: GGPS1, 113429608.

Further reactions
* Isopentenyl phosphate => Isopentenyl diphosphate. ATP + Isopentenyl phosphate <=> ADP + Isopentenyl diphosphate (R10093, EC 2.7.4.26). Catalysed by isopentenyl phosphate kinase: 113420760.
* trans,trans-Farnesyl diphosphate => ditrans,polycis-Polyprenyl diphosphate. trans,trans-Farnesyl diphosphate + n Isopentenyl diphosphate <=> ditrans,polycis-Polyprenyl diphosphate + n Diphosphate (R05556, EC 2.5.1.87). Catalysed by ditrans,polycis-polyprenyl diphosphate synthase: DHDDS (113417590); dehydrodolichyl diphosphate syntase complex subunit NUS1: NUS1 (113411141).
* trans,trans-Farnesyl diphosphate => all-trans-Decaprenyl diphosphate. trans,trans-Farnesyl diphosphate + 7 Isopentenyl diphosphate <=> all-trans-Decaprenyl diphosphate + 7 Diphosphate (R09249, EC 2.5.1.91). Catalysed by decaprenyl-diphosphate synthase subunit 1: PDSS1 (113414992); decaprenyl-diphosphate synthase subunit 2: PDSS2 (113411526).
* trans,trans-Farnesyl diphosphate => S-Farnesyl protein. trans,trans-Farnesyl diphosphate + Protein-cysteine <=> S-Farnesyl protein + Diphosphate (R09844, EC 2.5.1.58). Catalysed by protein farnesyltransferase subunit beta: FNTB (113410856); protein farnesyltransferase/geranylgeranyltransferase type-1 subunit alpha: FNTA (113415539).
* S-Farnesyl protein => Protein C-terminal S-farnesyl-L-cysteine. S-Farnesyl protein + H2O <=> Protein C-terminal S-farnesyl-L-cysteine + Peptide (R09845, EC 3.4.24.84). Catalysed by STE24 endopeptidase: ZMPSTE24 (113419876); intramembrane prenyl-peptidase: RCE1 (113426672).
* Protein C-terminal S-farnesyl-L-cysteine => Protein C-terminal S-farnesyl-L-cysteine methyl ester. S-Adenosyl-L-methionine + Protein C-terminal S-farnesyl-L-cysteine <=> S-Adenosyl-L-homocysteine + Protein C-terminal S-farnesyl-L-cysteine methyl ester (R04496, EC 2.1.1.100). Catalysed by protein-S-isoprenylcysteine O-methyltransferase: ICMT (113423997).
* Farnesylcysteine => 2-trans,6-trans-Farnesal. Farnesylcysteine + Oxygen + H2O <=> 2-trans,6-trans-Farnesal + L-Cysteine + Hydrogen peroxide (R09562, EC 1.8.3.5, 1.8.3.6). Catalysed by prenylcysteine oxidase / farnesylcysteine lyase: PCYOX1 (113423409).

Compounds on the reference map, across all species
Pyruvate; Acetyl-CoA; D-Glyceraldehyde 3-phosphate; Isopentenyl diphosphate; Dimethylallyl diphosphate; Acetoacetyl-CoA; Geranyl diphosphate; Geranylgeranyl diphosphate; (S)-3-Hydroxy-3-methylglutaryl-CoA; (R)-Mevalonate; trans,trans-Farnesyl diphosphate; (R)-5-Phosphomevalonate; (2E,6E)-Farnesol; (R)-5-Diphosphomevalonate; all-trans-Hexaprenyl diphosphate; cis-1,4-Polyisoprene; 2-trans,6-trans-Farnesal; all-trans-Nonaprenyl diphosphate; all-trans-Octaprenyl diphosphate; all-trans-Heptaprenyl diphosphate; Protein C-terminal S-farnesyl-L-cysteine; di-trans,poly-cis-Undecaprenyl diphosphate; Protein C-terminal S-farnesyl-L-cysteine methyl ester; Phytyl diphosphate; ditrans,polycis-Polyprenyl diphosphate; Polyprenol; 2-C-Methyl-D-erythritol 4-phosphate; 4-(Cytidine 5'-diphospho)-2-C-methyl-D-erythritol; 2-Phospho-4-(cytidine 5'-diphospho)-2-C-methyl-D-erythritol; 1-Deoxy-D-xylulose 5-phosphate; 2-C-Methyl-D-erythritol 2,4-cyclodiphosphate; 1-Hydroxy-2-methyl-2-butenyl 4-diphosphate; Isoprene; 2-cis,6-trans-Farnesyl diphosphate; all-trans-Decaprenyl diphosphate; trans,octacis-Decaprenyl diphosphate; Farnesylcysteine; 2-cis,6-cis-Farnesyl diphosphate; tritrans,heptacis-Undecaprenyl diphosphate; trans,polycis-Polyprenyl diphosphate; S-Farnesyl protein; trans,trans-Farnesyl phosphate; Isopentenyl phosphate; (R)-Mevalonate 3-phosphate; (R)-Mevalonate 3,5-bisphosphate; trans-Anhydromevalonate 5-phosphate

Modules complete in this genome
* C10-C20 isoprenoid biosynthesis, non-plant eukaryotes (M00367)
* C5 isoprenoid biosynthesis, mevalonate pathway (M00095)

Related pathways
* Glycolysis / Gluconeogenesis; Steroid biosynthesis; Ubiquinone and other terpenoid-quinone biosynthesis; Cysteine and methionine metabolism; N-Glycan biosynthesis
